Peptidoglycan biosynthesis in Nitratidesulfovibrio vulgaris str. Hildenborough

Class: Cell wall biogenesis. Proteins placed by automatic annotation (unreviewed entries).

Member: glutamate racemase (EC 5.1.1.3). Genes: murI (DVU_0768, Q72E11)
  L-glutamate = D-glutamate [RHEA:12813]
Member: UDP-N-acetylmuramoyl-L-alanyl-D-glutamate--2,6-diaminopimelate ligase (EC 6.3.2.13). Genes: murE (DVU_2509, Q728U3)
  UDP-N-acetyl-alpha-D-muramoyl-L-alanyl-D-glutamate + meso-2,6-diaminopimelate + ATP = UDP-N-acetyl-alpha-D-muramoyl-L-alanyl-gamma-D-glutamyl-meso-2,6-diaminopimelate + ADP + phosphate + H(+) [RHEA:23676]
Member: peptidoglycan glycosyltransferase (EC 2.4.99.28). Genes: mtgA (DVU_2296, Q3V889), rodA (DVU_0785, Q72DZ4), DVU_0633 (Q72EE5)
  [GlcNAc-(1->4)-Mur2Ac(oyl-L-Ala-gamma-D-Glu-L-Lys-D-Ala-D-Ala)](n)-di-trans,octa-cis-undecaprenyl diphosphate + beta-D-GlcNAc-(1->4)-Mur2Ac(oyl-L-Ala-gamma-D-Glu-L-Lys-D-Ala-D-Ala)-di-trans,octa-cis-undecaprenyl diphosphate = [GlcNAc-(1->4)-Mur2Ac(oyl-L-Ala-gamma-D-Glu-L-Lys-D-Ala-D-Ala)](n+1)-di-trans,octa-cis-undecaprenyl diphosphate + di-trans,octa-cis-undecaprenyl diphosphate + H(+) [RHEA:23708]
Member: UDP-N-acetylmuramoyl-tripeptide--D-alanyl-D-alanine ligase (EC 6.3.2.10). Genes: murF (DVU_2508, Q728U4)
  D-alanyl-D-alanine + UDP-N-acetyl-alpha-D-muramoyl-L-alanyl-gamma-D-glutamyl-meso-2,6-diaminopimelate + ATP = UDP-N-acetyl-alpha-D-muramoyl-L-alanyl-gamma-D-glutamyl-meso-2,6-diaminopimeloyl-D-alanyl-D-alanine + ADP + phosphate + H(+) [RHEA:28374]
Other members. Genes: mviN-2 (DVU_3063, Q726P3), DVU_2944 (Q727B1), mviN-1 (DVU_1173, Q72CW0)
